Target: Fastkd5
Organism: Rattus norvegicus (translated from human by orthology)
Evidence: text mining, prediction, high-throughput screens or automatic expansion of pathway diagrams; not curated as such by hand
Identifier: A0A8I6AAM0

Text-mined or predicted regulation:
- Transcription factors without a cited paper, each regulates transcription of Fastkd5: A0A8I5ZMQ8, Ets1, Tfap2c [PAZAR, DoRothEA confidence D]; Esrra, Maff [ENCODE-proximal]